Pathway: Bacterial chemotaxis - Pectobacterium quasiaquaticum
KEGG pathway pqu02030
Organism: Pectobacterium quasiaquaticum (Prokaryotes > Bacteria > Enterobacteria > Pectobacterium)
The steps and any description are KEGG's general ones. This genome's genes are matched to them by orthology.
Class: Cellular Processes > Cell motility

Chemotaxis is the process by which cells sense chemical gradients in their environment and then move towards more favorable conditions. In chemotaxis, events at the receptors control autophosphorylation of the CheA histidine kinase, and the phosphohistidine is the substrate for the response regulator CheY, which catalyzes the transfer of the phosphoryl group to a conserved aspartate. The resulting CheY-P can interact with the switch mechanism in the motor. This interaction causes a change in behavior, such as in direction or speed of rotation of flagella.

Interactions and regulation (reference wiring, genes placed by orthology)
  cheA activates cheY, IG609_007445 [cheB] and IG609_013080 [cheV] by phosphorylation.
  IG609_007445 [cheB] activates and inhibits IG609_000435 [mcp] group (IG609_000435 [mcp], IG609_000030 [mcp], IG609_000440 [mcp], IG609_000445 [mcp], IG609_002305 [mcp], IG609_003680 [mcp], IG609_006680 [mcp], IG609_007980 [mcp], IG609_008600 [mcp], IG609_010175 [mcp], IG609_010730 [mcp], IG609_012320 [mcp], IG609_013190 [mcp], IG609_013270 [mcp], IG609_014155 [mcp], IG609_015065 [mcp], IG609_018500 [mcp], IG609_002195 [tsr], IG609_003635 [tsr], IG609_007435 [tsr], IG609_009855 [tsr], IG609_014420 [tsr], IG609_019735 [tar], IG609_003655 [tar], IG609_008355 [tar], IG609_008360 [tar], IG609_008605 [tar], IG609_007395 [trg], IG609_017055 [trg], IG609_017355 [trg]) and IG609_003850 [aer]/IG609_010930 [aer]/IG609_010935 [aer] by demethylation.
  IG609_003850 [aer]/IG609_010930 [aer]/IG609_010935 [aer] activates the complex of cheW + cheA.
  IG609_000435 [mcp] group activates the complex of cheW + cheA.
  cheY acts indirectly on the complex of fliN + fliM + fliG.
  The complex of fliN + fliM + fliG acts indirectly on the complex of motA + motB.
  cheR activates and inhibits IG609_000435 [mcp] group and IG609_003850 [aer]/IG609_010930 [aer]/IG609_010935 [aer] by methylation.
  cheZ inhibits cheY by dephosphorylation.
  fliN inhibits cheY by dephosphorylation.
  D-Ribose activates rbsB/IG609_017405 [rbsB].
  rbsB/IG609_017405 [rbsB] activates IG609_007395 [trg]/IG609_017055 [trg]/IG609_017355 [trg].
  IG609_007395 [trg]/IG609_017055 [trg]/IG609_017355 [trg] activates the complex of cheW + cheA.
  Dipeptide activates IG609_000210 [dppA].
  Serine activates IG609_002195 [tsr] group (IG609_002195 [tsr], IG609_003635 [tsr], IG609_007435 [tsr], IG609_009855 [tsr], IG609_014420 [tsr]).
  IG609_002195 [tsr] group activates the complex of cheW + cheA.
  L-Aspartate activates IG609_019735 [tar] group (IG609_019735 [tar], IG609_003655 [tar], IG609_008355 [tar], IG609_008360 [tar], IG609_008605 [tar]).
  IG609_019735 [tar] group activates the complex of cheW + cheA.

Genes
  IG609_000435: MCP four helix bundle domain-containing protein [K03406]
  IG609_000030: methyl-accepting chemotaxis protein [K03406]
  IG609_000440: MCP four helix bundle domain-containing protein [K03406]
  IG609_000445: MCP four helix bundle domain-containing protein [K03406]
  IG609_002305: MCP four helix bundle domain-containing protein [K03406]
  IG609_003680: Cache 3/Cache 2 fusion domain-containing protein [K03406]
  IG609_006680: Tar ligand binding domain-containing protein [K03406]
  IG609_007980: Tar ligand binding domain-containing protein [K03406]
  IG609_008600: cache domain-containing protein [K03406]
  IG609_010175: methyl-accepting chemotaxis protein [K03406]
  IG609_010730: MCP four helix bundle domain-containing protein [K03406]
  IG609_012320: HAMP domain-containing protein [K03406]
  IG609_013190: MCP four helix bundle domain-containing protein [K03406]
  IG609_013270: Tar ligand binding domain-containing protein [K03406]
  IG609_014155: Tar ligand binding domain-containing protein [K03406]
  IG609_015065: HAMP domain-containing protein [K03406]
  IG609_018500: MCP four helix bundle domain-containing protein [K03406]
  IG609_002195: Tar ligand binding domain-containing protein [K05874]
  IG609_003635: Tar ligand binding domain-containing protein [K05874]
  IG609_007435: Tar ligand binding domain-containing protein [K05874]
  IG609_009855: Tar ligand binding domain-containing protein [K05874]
  IG609_014420: Tar ligand binding domain-containing protein [K05874]
  IG609_019735: methyl-accepting chemotaxis protein [K05875]
  IG609_003655: HAMP domain-containing protein [K05875]
  IG609_008355: HAMP domain-containing protein [K05875]
  IG609_008360: methyl-accepting chemotaxis protein [K05875]
  IG609_008605: methyl-accepting chemotaxis protein [K05875]
  IG609_007395: Tar ligand binding domain-containing protein [K05876]
  IG609_017055: Tar ligand binding domain-containing protein [K05876]
  IG609_017355: Tar ligand binding domain-containing protein [K05876]
  IG609_003850: PAS domain-containing protein [K03776]
  IG609_010930: PAS domain-containing protein [K03776]
  IG609_010935: PAS domain-containing protein [K03776]
  rbsB (IG609_020105): ribose ABC transporter substrate-binding protein RbsB [K10439]
  IG609_017405: substrate-binding domain-containing protein [K10439]
  IG609_000210: ABC transporter substrate-binding protein [K12368]
  cheA (IG609_007425): chemotaxis protein CheA [K03407; EC 2.7.13.3]
  cheW (IG609_007430): chemotaxis protein CheW [K03408]
  cheY (IG609_007450): chemotaxis response regulator CheY [K03413]
  cheZ (IG609_007455): protein phosphatase CheZ [K03414]
  IG609_007445: chemotaxis response regulator protein-glutamate methylesterase [K03412; EC 3.1.1.61, 3.5.1.44]
  IG609_013080: chemotaxis protein CheV [K03415]
  cheR (IG609_007440): protein-glutamate O-methyltransferase CheR [K00575; EC 2.1.1.80]
  fliG (IG609_007600): flagellar motor switch protein FliG [K02410]
  fliM (IG609_007570): flagellar motor switch protein FliM [K02416]
  fliN (IG609_007565): flagellar motor switch protein FliN [K02417]
  motA (IG609_007415): flagellar motor stator protein MotA [K02556]
  motB (IG609_007420): flagellar motor protein MotB [K02557]
